One subsystem of EMBL GEMs Lactobacillus senmaizukei DSM 21775 NBRC 103853, a genome-scale metabolic model of Lactobacillus senmaizukei DSM 21775 NBRC 103853: 3 reactions.
The model file names no subsystems; reactions are grouped by the subsystem or pathway that their identifiers have in BiGG, VMH, KEGG or MetaCyc, so a group may be only a fragment of its pathway.

1. Betaine-homocysteine S-methyltransferase, EC 2.1.1.5
   Glycine betaine + L-Homocysteine => L-Methionine + N,N-Dimethylglycine  (cytosol)

2. DMGDH
   FAD + H2O + N,N-Dimethylglycine <=> FADH2 + Formaldehyde + Sarcosine  (cytosol)

3. Glycine-cleavage complex, EC 1.4.4.2
   Glycine + H+ + Lipoylprotein => CO2 + S Aminomethyldihydrolipoylprotein  (cytosol)

Subsystem: Glycine, serine and threonine metabolism